D-Allulose Degradation (SMP0344071)

Organism: Bacteroides fluxus YIT 12057
Category: Metabolite Pathway / Metabolic
Propagated by homology from SMP0000845

Description:
D-allose can be used as source of carbon for E.coli. D-allose is imported into E.coli by D-allose ABC transporter without phosphorylation. Allose-6-phosphate isomerase and allulose-6-phosphate 3-epimerase catalyze the remaining reactions resulting in D-allulose 6 phosphate and Beta-D-fructofuranose 6-phosphate respectively. Once Beta D fructofuranose 6-phosphate is synthesized, it can be used in the glycolysis and pyruvatedehydrogenase pathway.

Compounds and other labels in the diagram:
Adenosine diphosphate; Adenosine triphosphate; aldehydo-D-allose 6-phosphate; D-allopyranose; D-allulose 6-phosphate; Hydrogen Ion; Phosphate; Protein; Water; β-D-fructofuranose 6-phosphate